# Carbapenem biosynthesis - Microbacterium hominis
KEGG pathway mhos00332
Organism: Microbacterium hominis (Prokaryotes > Bacteria > Actinomycetota > Microbacterium)
Derived from the reference map by orthology, which does not show that the pathway is active here.
Only part of this genome's gene assignments is listed here.
Class: Metabolism > Biosynthesis of other secondary metabolites

Reactions
- L-Glutamate => L-Glutamyl 5-phosphate. ATP + L-Glutamate <=> ADP + L-Glutamyl 5-phosphate (R00239, EC 2.7.2.11). Catalysed by glutamate 5-kinase: proB (CXR34_09995).
